Carbohydrate metabolism > gluconeogenesis > pyruvate orthophosphate dikinase activity > pyruvate orthophosphate dikinase
Asparagus officinalis, MapMan bin assignment (PLAZA 5.0)

Identifier: 3.10.2.1
Parent bin: Carbohydrate metabolism > gluconeogenesis > pyruvate orthophosphate dikinase activity

Genes assigned to this bin (1):
- evm.TU.AsparagusV1_07.921.V1.1
